Regulon: LOC104213950 targets
Species: Nicotiana sylvestris
Database: PlantRegMap

Genes with the motif in their promoter (383):
LOC104214848 LOC104232158 LOC104229670 LOC104232811 LOC104231402 LOC104239389 LOC104218711 LOC104234853 LOC104210383 LOC104232136 LOC104216298 LOC104218524 LOC104215908 LOC104229876 LOC104245575 LOC104229796 LOC104215281 LOC104231936 LOC104230229 LOC104210107 LOC104245870 LOC104216083 LOC104243809 LOC104210346 LOC104239518
TRNAV-UAC LOC104214702 LOC104247348 LOC104240396 LOC104219282 LOC104213968 LOC104241214 LOC104223601 LOC104221157 LOC104227075 LOC104238529 LOC104213066 LOC104247212 LOC104238355 LOC104230713 TRNAF-GAA LOC104226526 LOC104235557 LOC104220910 LOC104222945 LOC104248411 LOC104248569 LOC104211812 LOC104213402 LOC104219974
LOC104233151 LOC104224373 LOC104214977 LOC104232889 LOC104212376 LOC104239328 LOC104221443 LOC104249300 LOC104216751 LOC104234300 LOC104214682 LOC104210074 LOC104243775 LOC104234409 LOC104242348 LOC104244684 LOC104224542 LOC104245456 LOC104223870 LOC104212801 LOC104222232 LOC104223973 LOC104224604 LOC104231540 LOC104217944
LOC104243673 LOC104236439 LOC104211492 LOC104212870 LOC104229454 LOC104228996 LOC104228696 LOC104236336 LOC104230249 LOC104239887 LOC104223822 LOC104211428 LOC104235647 LOC104247457 LOC104249883 LOC104221252 LOC104230137 LOC104231280 LOC104239071 LOC104237039 LOC104249409 LOC104218745 LOC104236330 LOC104219133 LOC104213310
LOC104243664 LOC104236781 LOC104248500 LOC104225182 LOC104217034 LOC104218999 LOC104214894 LOC104210357 LOC104235132 LOC104238370 LOC104213692 LOC104241927 LOC104238113 LOC104224093 LOC104215104 LOC104210216 LOC104238464 LOC104219193 LOC104249729 LOC104213087 LOC104215488 LOC104239976 LOC104217492 LOC104237767 LOC104218625
LOC104211012 LOC104245323 LOC104244391 LOC104214625 LOC104217376 LOC104239846 LOC104237172 LOC104219439 LOC104248003 LOC104219248 LOC104220088 LOC104231872 LOC104227388 LOC104220150 LOC104247452 LOC104244577 LOC104223600 LOC104236129 LOC104239746 LOC104236496 LOC104241900 LOC104231983 LOC104235603 LOC104236861 LOC104222973
LOC104246636 LOC104233720 LOC104226262 LOC104234623 LOC104217458 LOC104226073 LOC104227781 LOC104238925 LOC104240492 LOC104246952 LOC104228837 LOC104228581 LOC104233949 LOC104222540 LOC104248175 LOC104229165 LOC104210057 LOC104222320 LOC104219963 LOC104226394 LOC104213534 LOC104237601 LOC104234387 LOC104236450 LOC104243511
LOC104245766 LOC104248460 LOC104212357 LOC104221229 LOC104240444 LOC104238716 LOC104226764 LOC104243982 LOC104249305 LOC104241256 LOC104223081 LOC104232228 LOC104226714 LOC104228034 LOC104212620 LOC104232721 LOC104244390 LOC104239286 LOC104249703 LOC104210432 LOC104240161 LOC104242496 LOC104222822 LOC104216235 LOC104234157
LOC104225918 LOC104212525 LOC104237024 LOC104214484 LOC104224034 LOC104236388 LOC104212498 LOC104225455 LOC104215188 LOC104247935 LOC104230014 LOC104247397 LOC104227649 LOC104227205 LOC104218008 LOC104217876 LOC104237072 LOC104227518 LOC104240254 LOC104241336 LOC104248991 LOC104237859 LOC104245923 LOC104229160 LOC104220888
LOC104238557 LOC104242812 LOC104244060 LOC104220691 LOC104210082 LOC104246934 LOC104237060 LOC104212910 LOC104245227 LOC104246692 TRNAG-UCC LOC104212020 LOC104247249 LOC104211038 LOC104225337 LOC104231055 LOC104234343 LOC104248957 LOC104232023 LOC104240699 LOC104222178 LOC104229668 TRNAR-UCU LOC104232014 LOC104226956
LOC104241330 LOC104224279 LOC104237791 LOC104244367 LOC104242541 LOC104224910 LOC104219873 LOC104211852 LOC104241669 LOC104241023 LOC104213471 LOC104224344 LOC104242861 LOC104237786 LOC104224109 LOC104217628 LOC104217544 LOC104232332 LOC104214623 LOC104230831 LOC104246464 LOC104239825 LOC104211590 LOC104235678 LOC104224314
LOC104250039 LOC104222270 LOC104216692 LOC104223102 LOC104221762 LOC104218158 LOC104230041 LOC104230404 LOC104246511 LOC104243723 LOC104232075 LOC104227946 LOC104227828 LOC104213478 LOC104227772 LOC104248429 LOC104211837 LOC104234465 LOC104244099 LOC104216189 LOC104223819 LOC104249000 LOC104241005 LOC104248707 LOC104219706
LOC104224588 LOC104232316 LOC104220838 LOC104216917 LOC104222444 LOC104247930 LOC104226326 LOC104214394 LOC104214059 LOC104209957 LOC104225151 LOC104222226 LOC104220594 LOC104228448 LOC104218829 LOC104214621 LOC104216647 LOC104232131 LOC104224483 LOC104230791 LOC104229027 LOC104225634 LOC104236485 LOC104215515 LOC104227302
LOC104214071 LOC104244441 LOC104244556 LOC104241395 LOC104244776 LOC104218828 LOC104211276 LOC104231559 LOC104221035 LOC104215339 LOC104218987 LOC104244793 LOC104218850 LOC104223634 LOC104210143 LOC104247876 LOC104227081 LOC104210545 LOC104211494 LOC104233001 LOC104232888 LOC104213748 LOC104232349 LOC104221849 LOC104244720
LOC104220530 LOC104215006 LOC104231733 LOC104219766 LOC104225247 LOC104226432 LOC104236303 LOC104229258 LOC104220683 LOC104243726 LOC104242081 LOC104229443 LOC104225085 LOC104232222 LOC104244483 LOC104214218 LOC104213950 LOC104219118 LOC104249017 LOC104222123 LOC104213171 LOC104229051 LOC104242982 LOC104233040 LOC104247880
LOC104235901 LOC104217801 LOC104211776 LOC104227872 LOC104224164 LOC104230127 LOC104233174 LOC104213621
